Organism: Porphyromonas somerae. Proteins placed by automatic annotation (unreviewed entries).

Other members. Genes: lspA (HMPREF3185_01560, A0A134B4P3)

Pathway: lipoprotein biosynthesis (signal peptide cleavage) (protein modification) in Porphyromonas somerae.
